Pyridoxal 5'-phosphate salvage in Microbacterium azadirachtae

Class: Cofactor metabolism. Proteins placed by automatic annotation (unreviewed entries).

Sub-pathway: pyridoxal 5'-phosphate from pyridoxal
Step 1 of 1: pyridoxal kinase (EC 2.7.1.35). Genes: pdxY (RL72_03309, A0A0F0KD52), pdxY (RS86_02969, A0A0F0LHF6)
  pyridoxal + ATP = pyridoxal 5'-phosphate + ADP + H(+) [RHEA:10224]
